Riboflavin/FAD biosynthesis in Halopenitus persicus CBA1233

Genome GCF_002355635.1 (Euryarchaeota); 8 of 12 orthologous groups present.

- gch3, Archaeal GTP cyclohydrolase III (COG2429; EC 3.5.4.29): CPZ00_RS14440 (WP_096391739.1, 257 aa)
  GTP + 3 H2O = 2-amino-5-formylamino-6-(5-phospho-D-ribosylamino)pyrimidin-4(3H)-one + 2 phosphate + 2 H(+)
- ArfB, 2-amino-5-formylamino-6-ribosylaminopyrimidin-4-one 5'-monophosphate deformylase (COG1402; EC 3.5.1.102): CPZ00_RS06695 (WP_096390192.1, 274 aa), CPZ00_RS07760 (WP_096390376.1, 250 aa), CPZ00_RS14430 (WP_096391520.1, 256 aa)
  2-amino-5-formylamino-6-(5-phospho-D-ribosylamino)pyrimidin-4(3H)-one + H2O = 2,5-diamino-6-(1-D-ribosylamino)pyrimidin-4(3H)-one 5'-phosphate + formate + H(+)
- RibD2, 5-amino-6-(5-phosphoribosylamino)uracil reductase (COG1985; EC 1.1.1.193): CPZ00_RS13705 (WP_096391390.1, 232 aa)
  5-amino-6-(5-phospho-D-ribitylamino)uracil + NADP(+) = 5-amino-6-(5-phospho-D-ribosylamino)uracil + NADPH + H(+)
- RibB, 3,4-dihydroxy-2-butanone 4-phosphate synthase (COG0108; EC 4.1.99.12): CPZ00_RS06240 (WP_096391618.1, 225 aa)
  D-ribulose 5-phosphate = (2S)-2-hydroxy-3-oxobutyl phosphate + formate + H(+)
- RibE, 6,7-dimethyl-8-ribityllumazine synthase (COG0054; EC 2.5.1.78): CPZ00_RS00675 (WP_096388912.1, 138 aa)
  (2S)-2-hydroxy-3-oxobutyl phosphate + 5-amino-6-(D-ribitylamino)uracil = 6,7-dimethyl-8-(1-D-ribityl)lumazine + phosphate + 2 H2O + H(+)
- RibC, Riboflavin synthase (COG0307; EC 2.5.1.9): CPZ00_RS07855 (WP_096390390.1, 221 aa)
  2 6,7-dimethyl-8-(1-D-ribityl)lumazine + H(+) = 5-amino-6-(D-ribitylamino)uracil + riboflavin
- RifK, Archaeal riboflavin kinase (COG1339; EC 2.7.1.161): CPZ00_RS15850 (WP_157744199.1, 296 aa)
  riboflavin + CTP = CDP + FMN + H(+)
- RibL, FAD synthase (COG0615; EC 2.7.7.2): CPZ00_RS12170 (WP_096391715.1, 147 aa)
  FMN + ATP + H(+) = FAD + diphosphate
Not found in this genome: ribA (COG0807), RibD1 (COG0117), RibCA (COG1731), RibF1 (COG0196)
